MapMan bin: Amino acid metabolism > aspartate group amino acid biosynthesis > aspartate-derived amino acids > isoleucine > acetolactate synthase complex > regulatory subunit
Species: Lotus japonicus
Database: MapMan bin assignment (MapMan store resource 543)
Identifier: 4.2.2.8.3.2
Parent bin: Amino acid metabolism > aspartate group amino acid biosynthesis > aspartate-derived amino acids > isoleucine > acetolactate synthase complex

Genes assigned to this bin (1):
- lotjagi4g1v0387300
